Organism: Paenirhizobium daejeonense. Proteins placed by automatic annotation (unreviewed entries).

Sub-pathway: L-homocysteine from O-succinyl-L-homoserine
Step 1 of 1. Genes: metZ (G6N76_13555, A0A6M1S375)
  O-succinyl-L-homoserine + hydrogen sulfide = L-homocysteine + succinate [RHEA:27826]

Sub-pathway: L-homoserine from L-aspartate
Step 1 of 3: aspartate kinase (EC 2.7.2.4). Genes: G6N76_18015 (A0A6M1S8R1)
  L-aspartate + ATP = 4-phospho-L-aspartate + ADP [RHEA:23776]
Step 2 of 3: aspartate-semialdehyde dehydrogenase (EC 1.2.1.11). Genes: asd (G6N76_16280, A0A6M1S1Q5)
  L-aspartate 4-semialdehyde + phosphate + NADP(+) = 4-phospho-L-aspartate + NADPH + H(+) [RHEA:24284]

Sub-pathway: L-methionine from L-homocysteine (MetE route)
Step 1 of 1: 5-methyltetrahydropteroyltriglutamate--homocysteine S-methyltransferase (EC 2.1.1.14). Genes: metE (G6N76_21790, A0A6M1S531)
  5-methyltetrahydropteroyltri-L-glutamate + L-homocysteine = tetrahydropteroyltri-L-glutamate + L-methionine [RHEA:21196]

Sub-pathway: L-methionine from L-homocysteine (MetH route)
Step 1 of 1: methionine synthase (EC 2.1.1.13). Genes: metH (G6N76_03495, A0A6M1RUV9)
  (6S)-5-methyl-5,6,7,8-tetrahydrofolate + L-homocysteine = (6S)-5,6,7,8-tetrahydrofolate + L-methionine [RHEA:11172]

Sub-pathway: O-acetyl-L-homoserine from L-homoserine
Step 1 of 1: homoserine O-acetyltransferase (EC 2.3.1.31). Genes: metAA (G6N76_16645, A0A6M1S4U1)
  L-homoserine + acetyl-CoA = O-acetyl-L-homoserine + CoA [RHEA:13701]

Not placed at a step:
Other members. Genes: G6N76_11275 (A0A6M1RRG2)

Pathway: L-methionine biosynthesis via de novo pathway (amino-acid biosynthesis) in Paenirhizobium daejeonense.
